A KEGG organism pathway
Organism: Roseivirga spongicola (Prokaryotes > Bacteria > Bacteroidota > Roseivirga)
Genes are placed on KEGG's reference pathway by orthology. The organism may not use every step.

Interactions and regulation (reference wiring, genes placed by orthology):
* Key: -> activation, -| inhibition, => induced expression, =| repressed expression, --- binding, -+- dissociation, ..> indirect effect, -/- lost interaction, ... state change.
* T7867_15290 [moaD]/T7867_15650 [moaD] --- moeB
* T7867_15290 [moaD]/T7867_15650 [moaD] -> T7867_15295 [MOCS2B]
* T7867_06105 [iscS] -> moeB

Genes:
* T7867_06105: cysteine desulfurase family protein [K04487; EC 2.8.1.7]
* mnmA (T7867_17185): tRNA 2-thiouridine(34) synthase MnmA [K00566; EC 2.8.1.13]
* T7867_15295: molybdenum cofactor biosynthesis protein MoaE [K03635; EC 2.8.1.12]
* moaA (T7867_15595): GTP 3',8-cyclase MoaA [K03639; EC 4.1.99.22]
* T7867_15290: MoaD/ThiS family protein [K03636]
* T7867_15650: MoaD/ThiS family protein [K03636]
* moeB (T7867_15285): molybdopterin-synthase adenylyltransferase MoeB [K21147; EC 2.7.7.80, 2.7.7.-, 2.8.1.11, 2.8.1.-]
* moaC (T7867_15585): cyclic pyranopterin monophosphate synthase MoaC [K03637; EC 4.6.1.17]
* mog (T7867_14090): molybdopterin adenylyltransferase [K03831; EC 2.7.7.75]

Name of this pathway: Sulfur relay system - Roseivirga spongicola
KEGG pathway rsr04122
Class: Genetic Information Processing > Folding, sorting and degradation
